NAD(+) biosynthesis in Desulfurococcus amylolyticus DSM 16532

Class: Cofactor biosynthesis. Proteins placed by automatic annotation (unreviewed entries).

Sub-pathway: NAD(+) from deamido-NAD(+) (ammonia route)
Step 1 of 1: NAD(+) synthase (EC 6.3.1.5). Genes: nadE (Desfe_0092, I3XPY1)
  deamido-NAD(+) + NH4(+) + ATP = AMP + diphosphate + NAD(+) + H(+) [RHEA:21188]

Sub-pathway: NAD(+) from nicotinamide D-ribonucleotide
Step 1 of 1: nicotinamide-nucleotide adenylyltransferase (EC 2.7.7.1). Genes: Desfe_0747 (I3XRS0), Desfe_1385 (I3XTH6)
  beta-nicotinamide D-ribonucleotide + ATP + H(+) = diphosphate + NAD(+) [RHEA:21360]

Sub-pathway: nicotinate D-ribonucleotide from nicotinate
Step 1 of 1: nicotinate phosphoribosyltransferase (EC 6.3.4.21). Genes: Desfe_0973 (I3XSD5)
  5-phospho-alpha-D-ribose 1-diphosphate + nicotinate + ATP + H2O = nicotinate beta-D-ribonucleotide + ADP + phosphate + diphosphate [RHEA:36163]
